MapMan bin: Protein translocation > peroxisome > importomer translocation system > cargo-receptor docking complex > component Pex14
Species: Punica granatum
Database: MapMan bin assignment (PLAZA 5.0)
Identifier: 23.4.1.2.2
Parent bin: Protein translocation > peroxisome > importomer translocation system > cargo-receptor docking complex

Genes assigned to this bin (3):
- PGR044G1312
- PGR044G0511
- PGR083G1389
